TCA cycle in Niastella vici DJ57
Subsystem of EMBL GEMs Niastella vici DJ57, a genome-scale metabolic model of Niastella vici DJ57. It holds 4 reactions and 3 genes.
The model file names no subsystems; reactions are grouped by the subsystem or pathway that their identifiers have in BiGG, VMH, KEGG or MetaCyc, so a group may be only a fragment of its pathway.

reaction | equation | compartment | EC | gene rule | PMID
2-oxoglutarate synthase (rev) | 2-Oxoglutarate + Coenzyme A + H+ + Oxidized ferredoxin -> CO2 + Succinyl-CoA + Reduced ferredoxin | cytosol | 1.2.7.3 | - | -
Pyruvate carboxylase | ATP + Bicarbonate + Pyruvate -> ADP + H+ + Oxaloacetate + Phosphate | cytosol | 6.4.1.1 | WP_081153404.1 | -
Pyruvate dehydrogenase (dihydrolipoamide dehydrogenase) reversible | Nicotinamide adenine dinucleotide + Dihydrolipoamide -> H+ + Nicotinamide adenine dinucleotide - reduced + Lipoamide | cytosol | 1.8.1.4 | WP_081147989.1 | -
Oxoglutarate dehydrogenase (lipoamide) | 2-Oxoglutarate + H+ + Lipoamide <-> CO2 + S Succinyldihydrolipoamide | cytosol | 1.2.4.2 | WP_081149596.1 | -

Genes: WP_081149596.1, WP_081153404.1, WP_081147989.1